Organism: Calamus simplicifolius
Source: MapMan bin assignment (PLAZA 5.0)

Cysteine-type peptidase activities (76):
CALSI_Maker00000996, CALSI_Maker00001764, CALSI_Maker00002271, CALSI_Maker00004399, CALSI_Maker00004727, CALSI_Maker00004875, CALSI_Maker00005806, CALSI_Maker00010150, CALSI_Maker00010842, CALSI_Maker00011561, CALSI_Maker00011638, CALSI_Maker00013272, CALSI_Maker00013275, CALSI_Maker00013278, CALSI_Maker00013726, CALSI_Maker00013797, CALSI_Maker00014307, CALSI_Maker00014311, CALSI_Maker00014316, CALSI_Maker00014588, CALSI_Maker00014661, CALSI_Maker00014961, CALSI_Maker00015220, CALSI_Maker00015471, CALSI_Maker00015892,
CALSI_Maker00016424, CALSI_Maker00017046, CALSI_Maker00017783, CALSI_Maker00018293, CALSI_Maker00018896, CALSI_Maker00018923, CALSI_Maker00020144, CALSI_Maker00020489, CALSI_Maker00022269, CALSI_Maker00023346, CALSI_Maker00024175, CALSI_Maker00024378, CALSI_Maker00027095, CALSI_Maker00027097, CALSI_Maker00027223, CALSI_Maker00029197, CALSI_Maker00029484, CALSI_Maker00029595, CALSI_Maker00030333, CALSI_Maker00030418, CALSI_Maker00031193, CALSI_Maker00032349, CALSI_Maker00033048, CALSI_Maker00033736, CALSI_Maker00035101,
CALSI_Maker00035651, CALSI_Maker00036360, CALSI_Maker00037057, CALSI_Maker00037758, CALSI_Maker00038486, CALSI_Maker00038826, CALSI_Maker00039587, CALSI_Maker00039848, CALSI_Maker00041902, CALSI_Maker00042648, CALSI_Maker00043454, CALSI_Maker00044062, CALSI_Maker00044502, CALSI_Maker00044560, CALSI_Maker00044561, CALSI_Maker00044822, CALSI_Maker00045113, CALSI_Maker00045267, CALSI_Maker00045885, CALSI_Maker00046609, CALSI_Maker00049838, CALSI_Maker00050914, CALSI_Maker00050936, CALSI_Maker00050937, CALSI_Maker00050949,
CALSI_Maker00050955

Serine-type peptidase activities (208):
CALSI_Maker00000030, CALSI_Maker00000417, CALSI_Maker00000419, CALSI_Maker00000426, CALSI_Maker00000920, CALSI_Maker00000989, CALSI_Maker00001095, CALSI_Maker00001271, CALSI_Maker00001710, CALSI_Maker00001719, CALSI_Maker00002159, CALSI_Maker00002207, CALSI_Maker00002629, CALSI_Maker00002634, CALSI_Maker00003118, CALSI_Maker00003126, CALSI_Maker00003130, CALSI_Maker00003138, CALSI_Maker00003140, CALSI_Maker00003143, CALSI_Maker00003490, CALSI_Maker00003502, CALSI_Maker00003520, CALSI_Maker00003834, CALSI_Maker00004223,
CALSI_Maker00004294, CALSI_Maker00004297, CALSI_Maker00004298, CALSI_Maker00004546, CALSI_Maker00004965, CALSI_Maker00005060, CALSI_Maker00005687, CALSI_Maker00005945, CALSI_Maker00005997, CALSI_Maker00006265, CALSI_Maker00006288, CALSI_Maker00006461, CALSI_Maker00006503, CALSI_Maker00006505, CALSI_Maker00007471, CALSI_Maker00007624, CALSI_Maker00007708, CALSI_Maker00008345, CALSI_Maker00009173, CALSI_Maker00009906, CALSI_Maker00010034, CALSI_Maker00010122, CALSI_Maker00010375, CALSI_Maker00010443, CALSI_Maker00011006,
CALSI_Maker00011038, CALSI_Maker00011415, CALSI_Maker00011508, CALSI_Maker00011876, CALSI_Maker00011905, CALSI_Maker00012248, CALSI_Maker00012434, CALSI_Maker00012785, CALSI_Maker00013210, CALSI_Maker00013405, CALSI_Maker00013993, CALSI_Maker00014196, CALSI_Maker00014197, CALSI_Maker00014404, CALSI_Maker00014502, CALSI_Maker00014666, CALSI_Maker00014700, CALSI_Maker00014836, CALSI_Maker00015131, CALSI_Maker00015201, CALSI_Maker00015257, CALSI_Maker00015309, CALSI_Maker00015929, CALSI_Maker00016119, CALSI_Maker00016144,
CALSI_Maker00016148, CALSI_Maker00017527, CALSI_Maker00017656, CALSI_Maker00017668, CALSI_Maker00018191, CALSI_Maker00018807, CALSI_Maker00018823, CALSI_Maker00018926, CALSI_Maker00019058, CALSI_Maker00019620, CALSI_Maker00020129, CALSI_Maker00020164, CALSI_Maker00020303, CALSI_Maker00020455, CALSI_Maker00020562, CALSI_Maker00020564, CALSI_Maker00021673, CALSI_Maker00021817, CALSI_Maker00022087, CALSI_Maker00022711, CALSI_Maker00022981, CALSI_Maker00023075, CALSI_Maker00023448, CALSI_Maker00023640, CALSI_Maker00023665,
CALSI_Maker00023685, CALSI_Maker00023692, CALSI_Maker00023836, CALSI_Maker00024034, CALSI_Maker00024044, CALSI_Maker00024249, CALSI_Maker00024399, CALSI_Maker00024417, CALSI_Maker00024699, CALSI_Maker00024807, CALSI_Maker00024820, CALSI_Maker00024825, CALSI_Maker00025273, CALSI_Maker00025493, CALSI_Maker00026528, CALSI_Maker00026532, CALSI_Maker00026661, CALSI_Maker00026678, CALSI_Maker00027126, CALSI_Maker00027657, CALSI_Maker00027949, CALSI_Maker00028373, CALSI_Maker00028506, CALSI_Maker00028747, CALSI_Maker00028864,
CALSI_Maker00029253, CALSI_Maker00029380, CALSI_Maker00029768, CALSI_Maker00030336, CALSI_Maker00030788, CALSI_Maker00031026, CALSI_Maker00031029, CALSI_Maker00032441, CALSI_Maker00032815, CALSI_Maker00033315, CALSI_Maker00033383, CALSI_Maker00033431, CALSI_Maker00033669, CALSI_Maker00033689, CALSI_Maker00033804, CALSI_Maker00034197, CALSI_Maker00034302, CALSI_Maker00034493, CALSI_Maker00034565, CALSI_Maker00034598, CALSI_Maker00035024, CALSI_Maker00035483, CALSI_Maker00035524, CALSI_Maker00035720, CALSI_Maker00036052,
CALSI_Maker00036945, CALSI_Maker00037261, CALSI_Maker00037380, CALSI_Maker00037724, CALSI_Maker00038191, CALSI_Maker00038415, CALSI_Maker00038417, CALSI_Maker00038421, CALSI_Maker00038423, CALSI_Maker00038855, CALSI_Maker00038907, CALSI_Maker00038982, CALSI_Maker00039144, CALSI_Maker00039147, CALSI_Maker00039327, CALSI_Maker00039763, CALSI_Maker00040063, CALSI_Maker00040172, CALSI_Maker00040521, CALSI_Maker00040926, CALSI_Maker00040998, CALSI_Maker00041309, CALSI_Maker00041311, CALSI_Maker00041774, CALSI_Maker00041960,
CALSI_Maker00042033, CALSI_Maker00042186, CALSI_Maker00042353, CALSI_Maker00042568, CALSI_Maker00042706, CALSI_Maker00042928, CALSI_Maker00043266, CALSI_Maker00043413, CALSI_Maker00043420, CALSI_Maker00044528, CALSI_Maker00044529, CALSI_Maker00044542, CALSI_Maker00044687, CALSI_Maker00044688, CALSI_Maker00044766, CALSI_Maker00044848, CALSI_Maker00045229, CALSI_Maker00045231, CALSI_Maker00045233, CALSI_Maker00046157, CALSI_Maker00046481, CALSI_Maker00046630, CALSI_Maker00047021, CALSI_Maker00047163, CALSI_Maker00047254,
CALSI_Maker00047861, CALSI_Maker00048234, CALSI_Maker00048238, CALSI_Maker00049259, CALSI_Maker00049419, CALSI_Maker00049448, CALSI_Maker00050011, CALSI_Maker00050142

Aspartic-type peptidase activities (101):
CALSI_Maker00047176, CALSI_Maker00033767, CALSI_Maker00034001, CALSI_Maker00031076, CALSI_Maker00023841, CALSI_Maker00007011, CALSI_Maker00001047, CALSI_Maker00015901, CALSI_Maker00007604, CALSI_Maker00015489, CALSI_Maker00031845, CALSI_Maker00000942, CALSI_Maker00018066, CALSI_Maker00017263, CALSI_Maker00000165, CALSI_Maker00010503, CALSI_Maker00048966, CALSI_Maker00006238, CALSI_Maker00044114, CALSI_Maker00010159, CALSI_Maker00036394, CALSI_Maker00018739, CALSI_Maker00024837, CALSI_Maker00007382, CALSI_Maker00012696,
CALSI_Maker00013539, CALSI_Maker00026040, CALSI_Maker00003493, CALSI_Maker00004151, CALSI_Maker00046589, CALSI_Maker00046754, CALSI_Maker00007095, CALSI_Maker00022504, CALSI_Maker00014663, CALSI_Maker00009459, CALSI_Maker00009567, CALSI_Maker00026042, CALSI_Maker00003606, CALSI_Maker00004139, CALSI_Maker00035357, CALSI_Maker00001057, CALSI_Maker00004138, CALSI_Maker00036075, CALSI_Maker00046177, CALSI_Maker00007051, CALSI_Maker00048384, CALSI_Maker00046178, CALSI_Maker00003286, CALSI_Maker00045056, CALSI_Maker00001053,
CALSI_Maker00001048, CALSI_Maker00038404, CALSI_Maker00005322, CALSI_Maker00009642, CALSI_Maker00036051, CALSI_Maker00021868, CALSI_Maker00016370, CALSI_Maker00047575, CALSI_Maker00024089, CALSI_Maker00032608, CALSI_Maker00047045, CALSI_Maker00002394, CALSI_Maker00033181, CALSI_Maker00019507, CALSI_Maker00001293, CALSI_Maker00010865, CALSI_Maker00000494, CALSI_Maker00033165, CALSI_Maker00025639, CALSI_Maker00000431, CALSI_Maker00022741, CALSI_Maker00048449, CALSI_Maker00033842, CALSI_Maker00009781, CALSI_Maker00044189,
CALSI_Maker00016829, CALSI_Maker00042489, CALSI_Maker00046347, CALSI_Maker00034882, CALSI_Maker00001049, CALSI_Maker00014133, CALSI_Maker00002763, CALSI_Maker00036081, CALSI_Maker00021870, CALSI_Maker00003771, CALSI_Maker00000914, CALSI_Maker00023310, CALSI_Maker00023127, CALSI_Maker00037373, CALSI_Maker00000282, CALSI_Maker00022983, CALSI_Maker00001054, CALSI_Maker00010491, CALSI_Maker00048783, CALSI_Maker00018793, CALSI_Maker00033840, CALSI_Maker00049381, CALSI_Maker00028809, CALSI_Maker00020248, CALSI_Maker00047855,
CALSI_Maker00034161

Threonine-type peptidase activities (6):
CALSI_Maker00018424, CALSI_Maker00018427, CALSI_Maker00020699, CALSI_Maker00021296, CALSI_Maker00012270, CALSI_Maker00011904

Metallopeptidase activities (72):
CALSI_Maker00006676, CALSI_Maker00021079, CALSI_Maker00006796, CALSI_Maker00027589, CALSI_Maker00008801, CALSI_Maker00044410, CALSI_Maker00045119, CALSI_Maker00039288, CALSI_Maker00035751, CALSI_Maker00033212, CALSI_Maker00023037, CALSI_Maker00014743, CALSI_Maker00008116, CALSI_Maker00026470, CALSI_Maker00019700, CALSI_Maker00018324, CALSI_Maker00012687, CALSI_Maker00013193, CALSI_Maker00013309, CALSI_Maker00012436, CALSI_Maker00018179, CALSI_Maker00006677, CALSI_Maker00030341, CALSI_Maker00047358, CALSI_Maker00035132,
CALSI_Maker00023236, CALSI_Maker00030746, CALSI_Maker00044405, CALSI_Maker00007846, CALSI_Maker00019721, CALSI_Maker00016466, CALSI_Maker00030437, CALSI_Maker00033133, CALSI_Maker00017238, CALSI_Maker00007828, CALSI_Maker00014156, CALSI_Maker00026764, CALSI_Maker00023883, CALSI_Maker00048372, CALSI_Maker00006674, CALSI_Maker00032402, CALSI_Maker00018638, CALSI_Maker00029448, CALSI_Maker00048508, CALSI_Maker00012582, CALSI_Maker00008762, CALSI_Maker00026841, CALSI_Maker00014880, CALSI_Maker00030443, CALSI_Maker00009705,
CALSI_Maker00022483, CALSI_Maker00011314, CALSI_Maker00024263, CALSI_Maker00005437, CALSI_Maker00001579, CALSI_Maker00026406, CALSI_Maker00025208, CALSI_Maker00043424, CALSI_Maker00046637, CALSI_Maker00000246, CALSI_Maker00046707, CALSI_Maker00024939, CALSI_Maker00028918, CALSI_Maker00048584, CALSI_Maker00001396, CALSI_Maker00025803, CALSI_Maker00030097, CALSI_Maker00032213, CALSI_Maker00024461, CALSI_Maker00003640, CALSI_Maker00018890, CALSI_Maker00036141

Protease inhibitor activities (38):
CALSI_Maker00003000 CALSI_Maker00003375 CALSI_Maker00003960 CALSI_Maker00004905 CALSI_Maker00004907 CALSI_Maker00004909 CALSI_Maker00006650 CALSI_Maker00006660 CALSI_Maker00006663 CALSI_Maker00008143 CALSI_Maker00009405 CALSI_Maker00009407 CALSI_Maker00010200 CALSI_Maker00011997 CALSI_Maker00015073 CALSI_Maker00016068 CALSI_Maker00016231 CALSI_Maker00016820 CALSI_Maker00020117 CALSI_Maker00021216 CALSI_Maker00023247 CALSI_Maker00023256 CALSI_Maker00023277 CALSI_Maker00024065 CALSI_Maker00027190
CALSI_Maker00029485 CALSI_Maker00029499 CALSI_Maker00031411 CALSI_Maker00035879 CALSI_Maker00035893 CALSI_Maker00039610 CALSI_Maker00039993 CALSI_Maker00041658 CALSI_Maker00047493 CALSI_Maker00047866 CALSI_Maker00048258 CALSI_Maker00048265 CALSI_Maker00049279

MapMan bin: Protein homeostasis > proteolysis
Identifier: 19.4
Parent bin: Protein homeostasis
Child terms with annotated genes: Protein homeostasis > proteolysis > cysteine-type peptidase activities (76); Protein homeostasis > proteolysis > serine-type peptidase activities (208); Protein homeostasis > proteolysis > aspartic-type peptidase activities (101); Protein homeostasis > proteolysis > threonine-type peptidase activities (6); Protein homeostasis > proteolysis > metallopeptidase activities (72); Protein homeostasis > proteolysis > protease inhibitor activities (38)
